Organism: Thermodesulfobacterium commune DSM 2178. Proteins placed by automatic annotation (unreviewed entries).

Sub-pathway: D-glyceraldehyde 3-phosphate and glycerone phosphate from D-glucose
Step 2 of 4: glucose-6-phosphate isomerase (EC 5.3.1.9). Genes: pgi (HL41_02335, A0A075WYL1)
  alpha-D-glucose 6-phosphate = beta-D-fructose 6-phosphate [RHEA:11816]
Step 3 of 4: 6-phosphofructokinase (EC 2.7.1.11); diphosphate--fructose-6-phosphate 1-phosphotransferase (EC 2.7.1.90). Genes: pfkA (HL41_03665, A0A075WZ41)
  beta-D-fructose 6-phosphate + ATP = beta-D-fructose 1,6-bisphosphate + ADP + H(+) [RHEA:16109]
  beta-D-fructose 6-phosphate + diphosphate = beta-D-fructose 1,6-bisphosphate + phosphate + H(+) [RHEA:13613]

Sub-pathway: D-glyceraldehyde 3-phosphate from glycerone phosphate
Step 1 of 1: triose-phosphate isomerase (EC 5.3.1.1). Genes: tpiA (HL41_06160, A0A075WST7)
  D-glyceraldehyde 3-phosphate = dihydroxyacetone phosphate [RHEA:18585]

Sub-pathway: pyruvate from D-glyceraldehyde 3-phosphate
Step 2 of 5: phosphoglycerate kinase (EC 2.7.2.3). Genes: pgk (HL41_06165, A0A075WTN7)
  (2R)-3-phosphoglycerate + ATP = (2R)-3-phospho-glyceroyl phosphate + ADP [RHEA:14801]
Step 3 of 5: phosphoglycerate mutase (2,3-diphosphoglycerate-dependent) (EC 5.4.2.11); phosphoglycerate mutase (2,3-diphosphoglycerate-independent) (EC 5.4.2.12). Genes: apgM (HL41_02475, A0A075WTN0)
  (2R)-2-phosphoglycerate = (2R)-3-phosphoglycerate [RHEA:15901]
Step 4 of 5: phosphopyruvate hydratase (EC 4.2.1.11). Genes: eno (HL41_06595, A0A075WVB6)
  (2R)-2-phosphoglycerate = phosphoenolpyruvate + H2O [RHEA:10164]
Step 5 of 5: pyruvate kinase (EC 2.7.1.40). Genes: HL41_02420 (A0A075WR03)
  pyruvate + ATP = phosphoenolpyruvate + ADP + H(+) [RHEA:18157]

Pathway: glycolysis (carbohydrate degradation) in Thermodesulfobacterium commune DSM 2178.
